Organism: Brassica oleracea var. oleracea
Source: Boleracea_oleraceaCyc enzyme list, placed on PMN pathways by enzyme name (computationally predicted pathway/genome database)
The source copy stores no step order; order and directions below are inferred from shared metabolites.

Reaction steps:
1. H2O + 3-phospho-D-glycerate => D-glycerate + phosphate (EC 3.1.3.38; location: periplasm (sensu Gram-negative Bacteria))
   no enzyme is linked to this step in the database
2. D-glycerate + NAD(P)+ <=> hydroxypyruvate + NAD(P)H + H+ (EC 1.1.1.81)
   enzyme: hydroxypyruvate reductase, encoded by Bo8g108090, Bo8g108100, Bo6g008190, Bo5g016790, Bo1g084770, Bo6g106480, Bo6g097380, Bo6g080010, Bo6g125830, Bo8g108080
3. glycine + hydroxypyruvate <=> glyoxylate + L-serine (EC 2.6.1.45)
   enzyme: serine-glyoxylate aminotransferase, encoded by Bo3g087080, Bo9g022430
4. L-alanine + hydroxypyruvate <=> pyruvate + L-serine (EC 2.6.1.51)
   no enzyme is linked to this step in the database
   follows step 2

Genes (12): Bo8g108090, Bo8g108100, Bo6g008190, Bo5g016790, Bo1g084770, Bo6g106480, Bo6g097380, Bo6g080010, Bo6g125830, Bo8g108080, Bo3g087080, Bo9g022430

Pathway name: L-serine biosynthesis II

Identifier: PWY-8011
Synonyms: glycerate–serine pathway
Pathway class: L-serine Biosynthesis
Linked pathways: 3-phospho-D-glycerate -> glycolysis IV (plant cytosol)
Expected taxonomic range: Viridiplantae
Expected taxonomic range: Viridiplantae
References: PMID 29593770, 10970181, 9177031, 21205613, 23098902, 13385257, 4315933

Summary (from the reference record of this pathway):
General Background L-serine biosynthesis is a major metabolic pathway in many organisms. Its end product, L-serine, is not only used in protein synthesis, but also as a precursor for the biosynthesis of glycine, cysteine, tryptophan, and phospholipids. In addition, it directly or indirectly serves as a source of one-carbon units for the biosynthesis of various compounds. Three different L-serine biosynthetic pathways operate in plants. The best studied pathway occurs in relation to photorespiration, where serine is formed from two molecules of glycine. Another pathway, which operates in plastids and forms 3-phosphooxypyruvate as an intermediate, is described in L-serine biosynthesis I. The third pathway, described here, is initiated in the cytosol and involves a (R)-glycerate intermediate. Sbout This Pathway The glycerate–serine pathway is initiated in the cytosol by the enzyme EC 3.1.3.38, 3-phosphoglycerate phosphatase (PGA phosphatase). This enzyme, which has been described in 1971 [PMID 10970181], has not been studied since and the gene encoding it is not known yet. The enzyme has a broad specificity, but 3-phospho-D-glycerate is its preferred substrate. It is confined to the cytosol and is active at low pH (optimum pH 5.9). Its activity was found high in a C4 plant (sorghum), where serine formation via the photorespiratory pathway is very limited due to a low or absent photorespiration. So far PGA phosphatase has only been reported from plants. The second step of the pathway is catalyzed by isoforms of glycerate dehydrogenase/hydroxypyruvate reductases (HPRs). Three isoforms of hydroxypyruvate reductase have been described in plants - a peroxisomal form (HPR1) [PMID 9177031], a cytosolic form (HPR2) [PMID 3548703, 3281657, 16667010, 2039466, 18952776], and a plastidal form (HPR3) [PMID 16666441, 21205613]. While the cytosolic isoform is the most relevant to this cytosolic pathway, it is not impossible that the pathway occurs under certain conditions also in the peroxisome or plastid [PMID 29593770]. Enzymes catalyzing the last step of the pathway, aminotransferases that form L-serine from hydroxypyruvate, exist in the peroxisome, cytosol and plastid [PMID 21205613]. The reaction can proceed with either L-alanine (EC 2.6.1.51, serine—pyruvate transaminase) or glycine (EC 2.6.1.45, serine—glyoxylate transaminase) as the amino group donor. The Arabidopsis enzyme AGT1, which is classified as EC 2.6.1.14, asparagine—oxo-acid transaminase, can transaminate hydroxypyruvate using L-alanine, L-asparagine, glycine and other amino acids [PMID 23098902]. While the first enzyme of the pathway has so far been described only from plants, the later steps of the pathway, resulting in the production of L-serine from (R)-glycerate, have been described from animals [PMID 13385257] and bacteria [PMID 4315933].
